# Fructose and mannose metabolism - Dialister sp. UW_FK_DIAL1_1
KEGG pathway diu00051
Organism: Dialister sp. UW_FK_DIAL1_1 (Prokaryotes > Bacteria > other Bacillota > Dialister)
Projected from a reference pathway through KEGG orthologs, so not all of it need apply to this organism.
Only part of this genome's gene assignments is listed here.
Class: Metabolism > Carbohydrate metabolism

## Reactions
- D-Fructose 1,6-bisphosphate => D-Fructose 6-phosphate. D-Fructose 1,6-bisphosphate + H2O <=> D-Fructose 6-phosphate + Orthophosphate (R00762, EC 3.1.3.11). Catalysed by fructose-1,6-bisphosphatase II: glpX (ACFWUL_06365).
- D-Fructose 1,6-bisphosphate <=> D-Glyceraldehyde 3-phosphate. D-Fructose 1,6-bisphosphate <=> Glycerone phosphate + D-Glyceraldehyde 3-phosphate (R01068, EC 4.1.2.13). Catalysed by fructose-bisphosphate aldolase, class II: fba (ACFWUL_04305).
- D-Fructose 1-phosphate <=> Glycerone phosphate + D-Glyceraldehyde (R02568, EC 4.1.2.13). Catalysed by fructose-bisphosphate aldolase, class II: fba.
- D-Allose 6-phosphate <=> D-Allulose 6-phosphate (R09030, EC 5.3.1.6). Catalysed by ribose 5-phosphate isomerase B: rpiB (ACFWUL_06800).
